One subsystem of Gut microbiome atlas model msp_0518, a genome-scale metabolic model of unclassified Coriobacteriia (metagenomic species pangenome msp_0518): 3 reactions.
The model file names no subsystems; reactions are grouped by the subsystem or pathway that their identifiers have in BiGG, VMH, KEGG or MetaCyc, so a group may be only a fragment of its pathway.

1. D-Ribulose 1,5-bisphosphate carboxy-lyase (dimerizing), EC 4.1.1.39
   H2O + CO2 + D-Ribulose 1,5-bisphosphate -> 2 H+ + 2 3-Phosphoglycerate  (cytosol)

2. D-Fructose 6-phosphate:D-glyceraldehyde-3-phosphate glycolaldehyde, EC 2.2.1.1
   D-fructose-6-phosphate + Glyceraldehyde3-phosphate <-> D-Xylulose5-phosphate + D-Erythrose4-phosphate  (cytosol)

3. Sedoheptulose 1,7-bisphosphate D-glyceraldehyde-3-phosphate-lyase, EC 4.1.2.13
   Sedoheptulose 1,7-bisphosphate <-> Glycerone-phosphate + D-Erythrose4-phosphate  (cytosol)

Subsystem: Carbon fixation in photosynthetic organisms